XMP biosynthesis via de novo pathway in Algoriphagus boseongensis

Class: Purine metabolism. Proteins placed by automatic annotation (unreviewed entries).

Sub-pathway: XMP from IMP
Step 1 of 1: IMP dehydrogenase (EC 1.1.1.205). Genes: guaB (DFQ04_3218, A0A4R6T4T0)
  IMP + NAD(+) + H2O = XMP + NADH + H(+) [RHEA:11708]
